# Valine, leucine and isoleucine biosynthesis - Chlamydia suis
KEGG pathway csui00290
Organism: Chlamydia suis (Prokaryotes > Bacteria > Chlamydiota > Chlamydia)
Genes are placed on KEGG's reference pathway by orthology. The organism may not use every step.
Class: Metabolism > Amino acid metabolism

[Reactions]
3-Methyl-2-oxobutanoic acid => L-Valine. L-Valine + H2O + NAD+ <=> 3-Methyl-2-oxobutanoic acid + Ammonia + NADH + H+ (R01434, EC 1.4.1.9). Catalysed by leucine dehydrogenase: ldh (Chls_176).
(S)-3-Methyl-2-oxopentanoic acid => L-Isoleucine. L-Isoleucine + NAD+ + H2O <=> (S)-3-Methyl-2-oxopentanoic acid + Ammonia + NADH + H+ (R02196, EC 1.4.1.9). Catalysed by leucine dehydrogenase: ldh.
L-Leucine <=> 4-Methyl-2-oxopentanoate. L-Leucine + H2O + NAD+ <=> 4-Methyl-2-oxopentanoate + Ammonia + NADH + H+ (R01088, EC 1.4.1.9). Catalysed by leucine dehydrogenase: ldh.

[Compounds on the reference map, across all species]
Pyruvate; Acetyl-CoA; 2-Oxobutanoate; L-Leucine; 3-Methyl-2-oxobutanoic acid; L-Valine; L-Threonine; 4-Methyl-2-oxopentanoate; L-Isoleucine; (S)-3-Methyl-2-oxopentanoic acid; 2-Methylmaleate; alpha-Isopropylmalate; (R)-2-Methylmalate; 2-Isopropylmaleate; 3-Hydroxy-3-methyl-2-oxobutanoic acid; (2S)-2-Isopropyl-3-oxosuccinate; (R)-2,3-Dihydroxy-3-methylbutanoate; (2R,3S)-3-Isopropylmalate; (S)-2-Aceto-2-hydroxybutanoate; (R)-2,3-Dihydroxy-3-methylpentanoate; (S)-2-Acetolactate; D-erythro-3-Methylmalate; (R)-3-Hydroxy-3-methyl-2-oxopentanoate

[Related pathways]
Glycine, serine and threonine metabolism; Valine, leucine and isoleucine degradation; Pyruvate metabolism
